MapMan bin: Protein biosynthesis > translation initiation > mRNA loading > eIF-iso4F unwinding complex
Species: Acer truncatum
Database: MapMan bin assignment (PLAZA 5.0)
Identifier: 17.4.2.4
Parent bin: Protein biosynthesis > translation initiation > mRNA loading
Child terms with annotated genes: Protein biosynthesis > translation initiation > mRNA loading > eIF-iso4F unwinding complex > component eIF-iso4E (1); Protein biosynthesis > translation initiation > mRNA loading > eIF-iso4F unwinding complex > component eIF-iso4G (2)

Protein biosynthesis > translation initiation > mRNA loading > eIF-iso4F unwinding complex > component eIF-iso4E (1):
Atru.chr4.1936

Protein biosynthesis > translation initiation > mRNA loading > eIF-iso4F unwinding complex > component eIF-iso4G (2):
Atru.chr7.2555, Atru.chr7.43
